# Protein translocation > chloroplast > inner envelope TIC translocation system

Organism: Panicum hallii
Source: MapMan bin assignment (PLAZA 5.0)

Protein translocation > chloroplast > inner envelope TIC translocation system > TIC-20 complex (2):
Pahal.1G306200, Pahal.2G415300

Protein translocation > chloroplast > inner envelope TIC translocation system > translocation channel (Tic110) (1):
- Pahal.9G208300

Protein translocation > chloroplast > inner envelope TIC translocation system > co-chaperone (Tic40) (1):
- Pahal.7G157400

Protein translocation > chloroplast > inner envelope TIC translocation system > AAA-ATPase motor complex (3):
- Pahal.2G456900
- Pahal.6G213200
- Pahal.7G182800

Protein translocation > chloroplast > inner envelope TIC translocation system > redox regulon complex (3):
- Pahal.1G428100
- Pahal.2G000200
- Pahal.2G134300

Protein translocation > chloroplast > inner envelope TIC translocation system > regulatory factor (Tic22) (2):
- Pahal.4G249700
- Pahal.2G101100

Protein translocation > chloroplast > inner envelope TIC translocation system > TOC-TIC interconnecting protein (Tic236) (1):
- Pahal.5G497300

Identifier: 23.1.3
Parent bin: Protein translocation > chloroplast
Child terms with annotated genes: Protein translocation > chloroplast > inner envelope TIC translocation system > TIC-20 complex (2); Protein translocation > chloroplast > inner envelope TIC translocation system > translocation channel (Tic110) (1); Protein translocation > chloroplast > inner envelope TIC translocation system > co-chaperone (Tic40) (1); Protein translocation > chloroplast > inner envelope TIC translocation system > AAA-ATPase motor complex (3); Protein translocation > chloroplast > inner envelope TIC translocation system > redox regulon complex (3); Protein translocation > chloroplast > inner envelope TIC translocation system > regulatory factor (Tic22) (2); Protein translocation > chloroplast > inner envelope TIC translocation system > TOC-TIC interconnecting protein (Tic236) (1)
